Tetrahydrobiopterin biosynthesis in Heligmosomoides polygyrus

Class: Cofactor biosynthesis. Proteins placed by automatic annotation (unreviewed entries).

Other members. Genes: A0A183F299
